AGORA 1.03 Veillonella ratti ACS-216-V-Col6b: Tyrosine metabolism
Organism: Veillonella ratti ACS-216-V-Col6b
5 reactions and 4 genes.

1. 3, 4-Dihydroxyphenylethyleneglycol:NAD+ Oxidoreductase, EC 1.1.1.1
   3,4-Dihydroxymandelaldehyde + H+ + NADH <-> 3,4-Dihydroxyphenylethyleneglycol + NAD+  (cytosol)
   Genes: g.28045.CDS.672

2. Arogenate dehydrogenase (NAD+)
   L-Arogenate + NAD+ <-> CO2 + NADH + L-tyrosine  (cytosol)
   Genes: 883156.3.peg.1374

3. Tyrosine Transaminase, EC 2.6.1.1, 2.6.1.5, 2.6.1.57
   2-Oxoglutarate + L-tyrosine <-> 3-(4-hydroxyphenyl)pyruvate + L-glutamate(1-)  (cytosol)
   Genes: 883156.3.peg.411

4. prephenate dehydrogenase, EC 1.3.1.12
   NAD+ + Prephenate -> 3-(4-hydroxyphenyl)pyruvate + CO2 + NADH  (cytosol)
   Genes: 883156.3.peg.1374

5. PrephenateNADP+ oxidoreductase(decarboxylating), EC 1.3.1.13
   NADP+ + Prephenate -> 3-(4-hydroxyphenyl)pyruvate + CO2 + NADPH  (cytosol)
   Genes: g.28045.CDS.1195

Genes: g.28045.CDS.672, 883156.3.peg.1374, g.28045.CDS.1195, 883156.3.peg.411